A KEGG organism pathway
Organism: Edwardsiella ictaluri (Prokaryotes > Bacteria > Enterobacteria > Edwardsiella)
Genes are placed on KEGG's reference pathway by orthology. The organism may not use every step.

Genes:
- NT01EI_1641: glyceraldehyde-3-phosphate dehydrogenase, type I, putative [K00134; EC 1.2.1.12]
- NT01EI_0939: type III secretion apparatus needle protein, putative [K03221]

Name of this pathway: Pathogenic Escherichia coli infection - Edwardsiella ictaluri
KEGG pathway eic05130
Class: Human Diseases > Infectious disease: bacterial

Enteropathogenic E. coli (EPEC) and enterohemorrhagic E. coli (EHEC) are closely related pathogenic strains of Escherichia coli. The hallmark of EPEC/EHEC infections is induction of attaching and effacing (A/E) lesions that damage intestinal epithelial cells. The capacity to form A/E lesions is encoded mainly by the locus of enterocyte effacement (LEE) pathogenicity island. Tir, Map, EspF, EspG are known LEE-encoded effector proteins secreted via the type III secretion system, which is also LEE-encoded, into the host cell. EPEC and EHEC Tir's link the extracellular bacterium to the cell cytoskeleton. Map and EspF are involved in mitochondrion membrane permeabilization. EspG interacts with tubulins and stimulates microtubule destabilization. LEE-encoded adhesin or intimin (Eae) is exported via the general secretory pathway to the periplasm, where it is inserted into the outer membrane. In addition to Tir, two potential host cell-carried intimin receptors, beta1 integrin (ITGB1) and nucleolin (NCL), have so far been identified. The distinguishing feature of EHEC is the elaboration of Shiga-like toxin (Stx). Stx cleaves ribosomal RNA, thereby disrupting protein synthesis and killing the intoxicated epithelial or endothelial cells.
